One subsystem of AGORA2 Sutterella wadsworthensis ERR1204055, a genome-scale metabolic model of Sutterella wadsworthensis ERR1204055, version 2.01: 168 reactions and 20 genes (part 2 of 2).

- CDP-1,2-diisopentadecanoylglycerol (13-methyl-tetradecanoyl, iso-C15) + L-serine → CMP + H+ + Phosphatidylserine (13-methyl-tetradecanoyl, iso-C15) in the cytosol. isopentadecanoyl-CDPdiacylglycerol-serine O-phosphatidyltransferase (EC 2.7.8.8), encoded by ERR1204055.contigs.RAST.CDS.1729.
- H+ + Phosphatidylserine (13-methyl-tetradecanoyl, iso-C15) → CO2 + Phosphatidylethanolamine (13-methyl-tetradecanoyl, iso-C15) in the cytosol. isopentadecanoyl-phosphatidylserine decarboxylase (EC 4.1.1.65), encoded by ERR1204055.contigs.RAST.CDS.1727.
- 1-isohexadecanoyl-sn-glycerol 3-phosphate (14-methyl-pentadecanoyl, iso-C16) + fa6coa,Iso-C16:0 CoA Isohexadecanoyl-CoA → CoA + H+ + 1,2-diisohexadecanoyl-sn-glycerol 3-phosphate (14-methyl-pentadecanoyl, iso-C16) in the cytosol. isohexadecanoyl-1-acylglycerol-3-phosphate O-acyltransferase (EC 2.3.1.51), encoded by ERR1204055.contigs.RAST.CDS.844 or ERR1204055.contigs.RAST.CDS.2041 or ERR1204055.contigs.RAST.CDS.2062.
- CTP + H+ + 1,2-diisohexadecanoyl-sn-glycerol 3-phosphate (14-methyl-pentadecanoyl, iso-C16) → CDP-1,2-diisohexadecanoylglycerol (14-methyl-pentadecanoyl, iso-C16) + Diphosphate in the cytosol. isohexadecanoyl-phosphatidate cytidylyltransferase (EC 2.7.7.41), encoded by ERR1204055.contigs.RAST.CDS.1544 or ERR1204055.contigs.RAST.CDS.843.
- CDP-1,2-diisohexadecanoylglycerol (14-methyl-pentadecanoyl, iso-C16) + L-serine → CMP + H+ + Phosphatidylserine (14-methyl-pentadecanoyl, iso-C16) in the cytosol. isohexadecanoyl-CDPdiacylglycerol-serine O-phosphatidyltransferase (EC 2.7.8.8), encoded by ERR1204055.contigs.RAST.CDS.1729.
- H+ + Phosphatidylserine (14-methyl-pentadecanoyl, iso-C16) → CO2 + Phosphatidylethanolamine (14-methyl-pentadecanoyl, iso-C16) in the cytosol. isohexadecanoyl-phosphatidylserine decarboxylase (EC 4.1.1.65), encoded by ERR1204055.contigs.RAST.CDS.1727.
- 1-anteisopentadecanoyl-sn-glycerol 3-phosphate (12-methyl-tetradecanoyl, anteiso-C15) + fa4coa,Anteiso-C15:0 CoA Anteisopentadecanoyl-CoA → CoA + H+ + 1,2-dianteisopentadecanoyl-sn-glycerol 3-phosphate (12-methyl-tetradecanoyl, anteiso-C15) in the cytosol. anteisopentadecanoyl-1-acylglycerol-3-phosphate O-acyltransferase (EC 2.3.1.51), encoded by ERR1204055.contigs.RAST.CDS.2062 or ERR1204055.contigs.RAST.CDS.2041 or ERR1204055.contigs.RAST.CDS.844.
- CTP + H+ + 1,2-dianteisopentadecanoyl-sn-glycerol 3-phosphate (12-methyl-tetradecanoyl, anteiso-C15) → CDP-1,2-dianteisopentadecanoylglycerol (12-methyl-tetradecanoyl, anteiso-C15) + Diphosphate in the cytosol. anteisopentadecanoyl-phosphatidate cytidylyltransferase (EC 2.7.7.41), encoded by ERR1204055.contigs.RAST.CDS.843 or ERR1204055.contigs.RAST.CDS.1544.
- CDP-1,2-dianteisopentadecanoylglycerol (12-methyl-tetradecanoyl, anteiso-C15) + L-serine → CMP + H+ + Phosphatidylserine (12-methyl-tetradecanoyl, anteiso-C15) in the cytosol. anteisopentadecanoyl-CDPdiacylglycerol-serine O-phosphatidyltransferase (EC 2.7.8.8), encoded by ERR1204055.contigs.RAST.CDS.1729.
- H+ + Phosphatidylserine (12-methyl-tetradecanoyl, anteiso-C15) → CO2 + Phosphatidylethanolamine (12-methyl-tetradecanoyl, anteiso-C15) in the cytosol. anteisopentadecanoyl-phosphatidylserine decarboxylase (EC 4.1.1.65), encoded by ERR1204055.contigs.RAST.CDS.1727.
- CTP + H+ + 1,2-didodecanoyl-sn-glycerol 3-phosphate → CDP-1,2-didodecanoylglycerol + Diphosphate in the cytosol. CDP-diacylglycerol synthetase (n-C12:0) (EC 2.7.7.41), encoded by ERR1204055.contigs.RAST.CDS.1544 or ERR1204055.contigs.RAST.CDS.843.
- CDP-1,2-didodecanoylglycerol + L-serine → CMP + H+ + phosphatidylserine (didodecanoyl, n-C12:0) in the cytosol. Phosphatidylserine syntase (n-C12:0) (EC 2.7.8.8), encoded by ERR1204055.contigs.RAST.CDS.1729.
- H+ + phosphatidylserine (didodecanoyl, n-C12:0) → CO2 + phosphatidylethanolamine (didodecanoyl, n-C12:0) in the cytosol. Phosphatidylserine decarboxylase (n-C12:0) (EC 4.1.1.65), encoded by ERR1204055.contigs.RAST.CDS.1727.
- 1-tetradecanoyl-sn-glycerol 3-phosphate + Myristoyl-ACP (n-C14:0ACP) → acyl carrier protein + 1,2-ditetradecanoyl-sn-glycerol 3-phosphate in the cytosol. 1-tetradecanoyl-sn-glycerol 3-phosphate O-acyltransferase (n-C14:0) (EC 2.3.1.51), encoded by ERR1204055.contigs.RAST.CDS.2041 or ERR1204055.contigs.RAST.CDS.2062 or ERR1204055.contigs.RAST.CDS.844.
- 1-tetradec-7-enoyl-sn-glycerol 3-phosphate + cis-tetradec-7-enoyl-[acyl-carrier protein] (n-C14:1) → acyl carrier protein + 1,2-ditetradec-7-enoyl-sn-glycerol 3-phosphate in the cytosol. 1-tetradec-7-enoyl-sn-glycerol 3-phosphate O-acyltransferase (n-C14:1) (EC 2.3.1.51), encoded by ERR1204055.contigs.RAST.CDS.844 or ERR1204055.contigs.RAST.CDS.2041 or ERR1204055.contigs.RAST.CDS.2062.
- CTP + H+ + 1,2-ditetradec-7-enoyl-sn-glycerol 3-phosphate → CDP-1,2-ditetradec-7-enoylglycerol + Diphosphate in the cytosol. CDP-diacylglycerol synthetase (n-C14:1) (EC 2.7.7.41), encoded by ERR1204055.contigs.RAST.CDS.1544 or ERR1204055.contigs.RAST.CDS.843.
- CDP-1,2-ditetradec-7-enoylglycerol + L-serine → CMP + H+ + phosphatidylserine (ditetradec-7-enoyl, n-C14:1) in the cytosol. Phosphatidylserine syntase (n-C14:1) (EC 2.7.8.8), encoded by ERR1204055.contigs.RAST.CDS.1729.
- H+ + phosphatidylserine (ditetradec-7-enoyl, n-C14:1) → CO2 + phosphatidylethanolamine (ditetradec-7-enoyl, n-C14:1) in the cytosol. Phosphatidylserine decarboxylase (n-C14:1) (EC 4.1.1.65), encoded by ERR1204055.contigs.RAST.CDS.1727.
- 1-hexadecanoyl-sn-glycerol 3-phosphate + Palmitoyl-ACP (n-C16:0ACP) → acyl carrier protein + 1,2-dihexadecanoyl-sn-glycerol 3-phosphate in the cytosol. 1-hexadecanoyl-sn-glycerol 3-phosphate O-acyltransferase (n-C16:0) (EC 2.3.1.51), encoded by ERR1204055.contigs.RAST.CDS.844 or ERR1204055.contigs.RAST.CDS.2062 or ERR1204055.contigs.RAST.CDS.2041.
- 1-hexadec-9-enoyl-sn-glycerol 3-phosphate + cis-hexadec-9-enoyl-[acyl-carrier protein] (n-C16:1) → acyl carrier protein + 1,2-dihexadec-9-enoyl-sn-glycerol 3-phosphate in the cytosol. 1-hexadec-7-enoyl-sn-glycerol 3-phosphate O-acyltransferase (n-C16:1) (EC 2.3.1.51), encoded by ERR1204055.contigs.RAST.CDS.2041 or ERR1204055.contigs.RAST.CDS.2062 or ERR1204055.contigs.RAST.CDS.844.
- CTP + H+ + 1,2-dihexadec-9-enoyl-sn-glycerol 3-phosphate → CDP-1,2-dihexadec-9-enoylglycerol + Diphosphate in the cytosol. CDP-diacylglycerol synthetase (n-C16:1) (EC 2.7.7.41), encoded by ERR1204055.contigs.RAST.CDS.1544 or ERR1204055.contigs.RAST.CDS.843.
- CDP-1,2-dihexadec-9-enoylglycerol + L-serine → CMP + H+ + phosphatidylserine (dihexadec-9-enoyl, n-C16:1) in the cytosol. Phosphatidylserine syntase (n-C16:1) (EC 2.7.8.8), encoded by ERR1204055.contigs.RAST.CDS.1729.
- H+ + phosphatidylserine (dihexadec-9-enoyl, n-C16:1) → CO2 + phosphatidylethanolamine (dihexadec-9enoyl, n-C16:1) in the cytosol. Phosphatidylserine decarboxylase (n-C16:1) (EC 4.1.1.65), encoded by ERR1204055.contigs.RAST.CDS.1727.
- 1-octadecanoyl-sn-glycerol 3-phosphate + Octadecanoyl-ACP (n-C18:0ACP) → acyl carrier protein + 1,2-dioctadecanoyl-sn-glycerol 3-phosphate in the cytosol. 1-octadecanoyl-sn-glycerol 3-phosphate O-acyltransferase (n-C18:0) (EC 2.3.1.51), encoded by ERR1204055.contigs.RAST.CDS.844 or ERR1204055.contigs.RAST.CDS.2062 or ERR1204055.contigs.RAST.CDS.2041.
- 1-octadec-11-enoyl-sn-glycerol 3-phosphate + cis-octadec-11-enoyl-[acyl-carrier protein] (n-C18:1) → acyl carrier protein + 1,2-dioctadec-11-enoyl-sn-glycerol 3-phosphate in the cytosol. 1-octadec-7-enoyl-sn-glycerol 3-phosphate O-acyltransferase (n-C18:1) (EC 2.3.1.51), encoded by ERR1204055.contigs.RAST.CDS.844 or ERR1204055.contigs.RAST.CDS.2041 or ERR1204055.contigs.RAST.CDS.2062.
- CTP + H+ + 1,2-dioctadec-11-enoyl-sn-glycerol 3-phosphate → CDP-1,2-dioctadec-11-enoylglycerol + Diphosphate in the cytosol. CDP-diacylglycerol synthetase (n-C18:1) (EC 2.7.7.41), encoded by ERR1204055.contigs.RAST.CDS.843 or ERR1204055.contigs.RAST.CDS.1544.
- CDP-1,2-dioctadec-11-enoylglycerol + L-serine → CMP + H+ + phosphatidylserine (dioctadec-11-enoyl, n-C18:1) in the cytosol. Phosphatidylserine syntase (n-C18:1) (EC 2.7.8.8), encoded by ERR1204055.contigs.RAST.CDS.1729.
- H+ + phosphatidylserine (dioctadec-11-enoyl, n-C18:1) → CO2 + phosphatidylethanolamine (dioctadec-11-enoyl, n-C18:1) in the cytosol. Phosphatidylserine decarboxylase (n-C18:1) (EC 4.1.1.65), encoded by ERR1204055.contigs.RAST.CDS.1727.
- Acetyl-CoA + H2O + 2,3,4,5-Tetrahydrodipicolinate ⇌ N Acetyl L 2 amino 6 oxopimelate + CoA in the cytosol. apolipoprotein N acyl transferase (EC 2.3.1.-), encoded by ERR1204055.contigs.RAST.CDS.1982.
- 1,2-Diacyl-sn-glycerol (didodecanoyl, n-C12:0) + ATP → ADP + H+ + 1,2-didodecanoyl-sn-glycerol 3-phosphate in the cytosol. diacylglycerol kinase (n-C12:0) (EC 2.7.1.107), encoded by ERR1204055.contigs.RAST.CDS.903.
- 1,2-Diacyl-sn-glycerol (ditetradecanoyl, n-C14:0) + ATP → ADP + H+ + 1,2-ditetradecanoyl-sn-glycerol 3-phosphate in the cytosol. diacylglycerol kinase (n-C14:0) (EC 2.7.1.107), encoded by ERR1204055.contigs.RAST.CDS.903.
- 1,2-Diacyl-sn-glycerol (ditetradec-7-enoyl, n-C14:1) + ATP → ADP + H+ + 1,2-ditetradec-7-enoyl-sn-glycerol 3-phosphate in the cytosol. diacylglycerol kinase (n-C14:1) (EC 2.7.1.107), encoded by ERR1204055.contigs.RAST.CDS.903.
- 1,2-Diacyl-sn-glycerol (dihexadecanoyl, n-C16:0) + ATP → ADP + H+ + 1,2-dihexadecanoyl-sn-glycerol 3-phosphate in the cytosol. diacylglycerol kinase (n-C16:0) (EC 2.7.1.107), encoded by ERR1204055.contigs.RAST.CDS.903.
- 1,2-Diacyl-sn-glycerol (dihexadec-9-enoyl, n-C16:1) + ATP → ADP + H+ + 1,2-dihexadec-9-enoyl-sn-glycerol 3-phosphate in the cytosol. diacylglycerol kinase (n-C16:1) (EC 2.7.1.107), encoded by ERR1204055.contigs.RAST.CDS.903.
- 1,2-Diacyl-sn-glycerol (dioctadecanoyl, n-C18:0) + ATP → ADP + H+ + 1,2-dioctadecanoyl-sn-glycerol 3-phosphate in the cytosol. diacylglycerol kinase (n-C18:0) (EC 2.7.1.107), encoded by ERR1204055.contigs.RAST.CDS.903.
- 1,2-Diacyl-sn-glycerol (dioctadec-11-enoyl, n-C18:1) + ATP → ADP + H+ + 1,2-dioctadec-11-enoyl-sn-glycerol 3-phosphate in the cytosol. diacylglycerol kinase (n-C18:1) (EC 2.7.1.107), encoded by ERR1204055.contigs.RAST.CDS.903.
- 1,2-Dianteisoheptadecanoyl-sn-glycerol + ATP → ADP + H+ + 1,2-dianteisoheptadecanoyl-sn-glycerol 3-phosphate (14-methyl-hexadecanoyl, anteiso-C17) in the cytosol. anteisoheptadecanoyl-Diacylglycerol kinase (EC 2.7.1.107), encoded by ERR1204055.contigs.RAST.CDS.903.
- 1,2-Dianteisopentadecanoyl-sn-glycerol + ATP → ADP + H+ + 1,2-dianteisopentadecanoyl-sn-glycerol 3-phosphate (12-methyl-tetradecanoyl, anteiso-C15) in the cytosol. anteisopentadecanoyl-Diacylglycerol kinase (EC 2.7.1.107), encoded by ERR1204055.contigs.RAST.CDS.903.
- 1,2-Diisoheptadecanoyl-sn-glycerol + ATP → ADP + H+ + 1,2-diisoheptadecanoyl-sn-glycerol 3-phosphate (15-methyl-hexadecanoyl, iso-C17) in the cytosol. isoheptadecanoyl-Diacylglycerol kinase (EC 2.7.1.107), encoded by ERR1204055.contigs.RAST.CDS.903.
- 1,2-Diisohexadecanoyl-sn-glycerol + ATP → ADP + H+ + 1,2-diisohexadecanoyl-sn-glycerol 3-phosphate (14-methyl-pentadecanoyl, iso-C16) in the cytosol. isohexadecanoyl-Diacylglycerol kinase (EC 2.7.1.107), encoded by ERR1204055.contigs.RAST.CDS.903.
- 1,2-Diisopentadecanoyl-sn-glycerol + ATP → ADP + H+ + 1,2-diisopentadecanoyl-sn-glycerol 3-phosphate (13-methyl-tetradecanoyl, iso-C15) in the cytosol. isopentadecanoyl-Diacylglycerol kinase (EC 2.7.1.107), encoded by ERR1204055.contigs.RAST.CDS.903.
- 1,2-Diisotetradecanoyl-sn-glycerol + ATP → ADP + H+ + 1,2-diisotetradecanoyl-sn-glycerol 3-phosphate (12-methyl-tridecanoyl, iso-C14) in the cytosol. isotetradecanoyl-Diacylglycerol kinase (EC 2.7.1.107), encoded by ERR1204055.contigs.RAST.CDS.903.
- 1-acyl-sn-glycerol 3-phosphate(2-) + H2O → laurate + Glycerol 3-phosphate + H+ in the cytosol. Lysophospholipase L1 (2-acylglycerophosphotidate, n-C12:0) (EC 3.1.1.5), encoded by ERR1204055.contigs.RAST.CDS.1575.
- 1-tetradecanoyl-sn-glycerol 3-phosphate + H2O → Glycerol 3-phosphate + H+ + tetradecanoate (n-C14:0) in the cytosol. Lysophospholipase L1 (2-acylglycerophosphotidate, n-C14:0) (EC 3.1.1.5), encoded by ERR1204055.contigs.RAST.CDS.1575.
- 1-tetradec-7-enoyl-sn-glycerol 3-phosphate + H2O → Glycerol 3-phosphate + H+ + tetradecenoate (n-C14:1) in the cytosol. Lysophospholipase L1 (2-acylglycerophosphotidate, n-C14:1) (EC 3.1.1.5), encoded by ERR1204055.contigs.RAST.CDS.1575.
- 1-hexadecanoyl-sn-glycerol 3-phosphate + H2O → Glycerol 3-phosphate + H+ + Hexadecanoate (n-C16:0) in the cytosol. Lysophospholipase L1 (2-acylglycerophosphotidate, n-C16:0) (EC 3.1.1.5), encoded by ERR1204055.contigs.RAST.CDS.1575.
- 1-hexadec-9-enoyl-sn-glycerol 3-phosphate + H2O → Glycerol 3-phosphate + H+ + Hexadecenoate (n-C16:1) in the cytosol. Lysophospholipase L1 (2-acylglycerophosphotidate, n-C16:1) (EC 3.1.1.5), encoded by ERR1204055.contigs.RAST.CDS.1575.
- 1-octadecanoyl-sn-glycerol 3-phosphate + H2O → Glycerol 3-phosphate + H+ + octadecanoate (n-C18:0) in the cytosol. Lysophospholipase L1 (2-acylglycerophosphotidate, n-C18:0) (EC 3.1.1.5), encoded by ERR1204055.contigs.RAST.CDS.1575.
- 1-octadec-11-enoyl-sn-glycerol 3-phosphate + H2O → Glycerol 3-phosphate + H+ + octadecenoate (n-C18:1) in the cytosol. Lysophospholipase L1 (2-acylglycerophosphotidate, n-C18:1) (EC 3.1.1.5), encoded by ERR1204055.contigs.RAST.CDS.1575.
- 1-Acyl-sn-glycero-3-phosphoethanolamine (n-C12:0) + H2O → laurate + sn-Glycero-3-phosphoethanolamine + H+ in the cytosol. Lysophospholipase L1 (2-acylglycerophosphoethanolamine, n-C12:0) (EC 3.1.1.5), encoded by ERR1204055.contigs.RAST.CDS.1575.
- 1-Acyl-sn-glycero-3-phosphoethanolamine (n-C14:0) + H2O → sn-Glycero-3-phosphoethanolamine + H+ + tetradecanoate (n-C14:0) in the cytosol. Lysophospholipase L1 (2-acylglycerophosphoethanolamine, n-C14:0) (EC 3.1.1.5), encoded by ERR1204055.contigs.RAST.CDS.1575.
- 1-Acyl-sn-glycero-3-phosphoethanolamine (n-C14:1) + H2O → sn-Glycero-3-phosphoethanolamine + H+ + tetradecenoate (n-C14:1) in the cytosol. Lysophospholipase L1 (2-acylglycerophosphoethanolamine, n-C14:1) (EC 3.1.1.5), encoded by ERR1204055.contigs.RAST.CDS.1575.
- 1-Acyl-sn-glycero-3-phosphoethanolamine (n-C16:0) + H2O → sn-Glycero-3-phosphoethanolamine + H+ + Hexadecanoate (n-C16:0) in the cytosol. Lysophospholipase L1 (2-acylglycerophosphoethanolamine, n-C16:0) (EC 3.1.1.5), encoded by ERR1204055.contigs.RAST.CDS.1575.
- 1-Acyl-sn-glycero-3-phosphoethanolamine (n-C16:1) + H2O → sn-Glycero-3-phosphoethanolamine + H+ + Hexadecenoate (n-C16:1) in the cytosol. Lysophospholipase L1 (2-acylglycerophosphoethanolamine, n-C16:1) (EC 3.1.1.5), encoded by ERR1204055.contigs.RAST.CDS.1575.
- 1-Acyl-sn-glycero-3-phosphoethanolamine (n-C18:0) + H2O → sn-Glycero-3-phosphoethanolamine + H+ + octadecanoate (n-C18:0) in the cytosol. Lysophospholipase L1 (2-acylglycerophosphoethanolamine, n-C18:0) (EC 3.1.1.5), encoded by ERR1204055.contigs.RAST.CDS.1575.
- 1-Acyl-sn-glycero-3-phosphoethanolamine (n-C18:1) + H2O → sn-Glycero-3-phosphoethanolamine + H+ + octadecenoate (n-C18:1) in the cytosol. Lysophospholipase L1 (2-acylglycerophosphoethanolamine, n-C18:1) (EC 3.1.1.5), encoded by ERR1204055.contigs.RAST.CDS.1575.
- 1-Acyl-sn-glycero-3-phosphoglycerol (n-C12:0) + H2O → laurate + Glycerophosphoglycerol + H+ in the cytosol. Lysophospholipase L1 (2-acylglycerophosphoglycerol, n-C12:0) (EC 3.1.1.5), encoded by ERR1204055.contigs.RAST.CDS.1575.
- 1-Acyl-sn-glycero-3-phosphoglycerol (n-C14:0) + H2O → Glycerophosphoglycerol + H+ + tetradecanoate (n-C14:0) in the cytosol. Lysophospholipase L1 (2-acylglycerophosphoglycerol, n-C14:0) (EC 3.1.1.5), encoded by ERR1204055.contigs.RAST.CDS.1575.
- 1-Acyl-sn-glycero-3-phosphoglycerol (n-C14:1) + H2O → Glycerophosphoglycerol + H+ + tetradecenoate (n-C14:1) in the cytosol. Lysophospholipase L1 (2-acylglycerophosphoglycerol, n-C14:1) (EC 3.1.1.5), encoded by ERR1204055.contigs.RAST.CDS.1575.
- 1-Acyl-sn-glycero-3-phosphoglycerol (n-C16:0) + H2O → Glycerophosphoglycerol + H+ + Hexadecanoate (n-C16:0) in the cytosol. Lysophospholipase L1 (2-acylglycerophosphoglycerol, n-C16:0) (EC 3.1.1.5), encoded by ERR1204055.contigs.RAST.CDS.1575.
- 1-Acyl-sn-glycero-3-phosphoglycerol (n-C16:1) + H2O → Glycerophosphoglycerol + H+ + Hexadecenoate (n-C16:1) in the cytosol. Lysophospholipase L1 (2-acylglycerophosphoglycerol, n-C16:1) (EC 3.1.1.5), encoded by ERR1204055.contigs.RAST.CDS.1575.
- 1-Acyl-sn-glycero-3-phosphoglycerol (n-C18:0) + H2O → Glycerophosphoglycerol + H+ + octadecanoate (n-C18:0) in the cytosol. Lysophospholipase L1 (2-acylglycerophosphoglycerol, n-C18:0) (EC 3.1.1.5), encoded by ERR1204055.contigs.RAST.CDS.1575.
- 1-Acyl-sn-glycero-3-phosphoglycerol (n-C18:1) + H2O → Glycerophosphoglycerol + H+ + octadecenoate (n-C18:1) in the cytosol. Lysophospholipase L1 (2-acylglycerophosphoglycerol, n-C18:1) (EC 3.1.1.5), encoded by ERR1204055.contigs.RAST.CDS.1575.
- 2-dodecanoyl-sn-glycerol 3-phosphate + H2O → laurate + Glycerol 3-phosphate + 2 H+ in the cytosol. Lysophospholipase L2 (2-acylglycerophosphotidate, n-C12:0) (EC 3.1.1.5), encoded by ERR1204055.contigs.RAST.CDS.1575.
- 2-tetradecanoyl-sn-glycerol 3-phosphate + H2O → Glycerol 3-phosphate + 2 H+ + tetradecanoate (n-C14:0) in the cytosol. Lysophospholipase L2 (2-acylglycerophosphotidate, n-C14:0) (EC 3.1.1.5), encoded by ERR1204055.contigs.RAST.CDS.1575.
- 2-tetradec-7-enoyl-sn-glycerol 3-phosphate + H2O → Glycerol 3-phosphate + 2 H+ + tetradecenoate (n-C14:1) in the cytosol. Lysophospholipase L2 (2-acylglycerophosphotidate, n-C14:1) (EC 3.1.1.5), encoded by ERR1204055.contigs.RAST.CDS.1575.
- 2-hexadecanoyl-sn-glycerol 3-phosphate + H2O → Glycerol 3-phosphate + 2 H+ + Hexadecanoate (n-C16:0) in the cytosol. Lysophospholipase L2 (2-acylglycerophosphotidate, n-C16:0) (EC 3.1.1.5), encoded by ERR1204055.contigs.RAST.CDS.1575.
- 2-hexadec-9-enoyl-sn-glycerol 3-phosphate + H2O → Glycerol 3-phosphate + 2 H+ + Hexadecenoate (n-C16:1) in the cytosol. Lysophospholipase L2 (2-acylglycerophosphotidate, n-C16:1) (EC 3.1.1.5), encoded by ERR1204055.contigs.RAST.CDS.1575.
- 2-octadecanoyl-sn-glycerol 3-phosphate + H2O → Glycerol 3-phosphate + 2 H+ + octadecanoate (n-C18:0) in the cytosol. Lysophospholipase L2 (2-acylglycerophosphotidate, n-C18:0) (EC 3.1.1.5), encoded by ERR1204055.contigs.RAST.CDS.1575.
- 2-octadec-11-enoyl-sn-glycerol 3-phosphate + H2O → Glycerol 3-phosphate + 2 H+ + octadecenoate (n-C18:1) in the cytosol. Lysophospholipase L2 (2-acylglycerophosphotidate, n-C18:1) (EC 3.1.1.5), encoded by ERR1204055.contigs.RAST.CDS.1575.
- 2-Acyl-sn-glycero-3-phosphoethanolamine (n-C12:0) + H2O → laurate + sn-Glycero-3-phosphoethanolamine + H+ in the cytosol. Lysophospholipase L2 (2-acylglycerophosphoethanolamine, n-C12:0) (EC 3.1.1.5), encoded by ERR1204055.contigs.RAST.CDS.1575.
- 2-Acyl-sn-glycero-3-phosphoethanolamine (n-C14:0) + H2O → sn-Glycero-3-phosphoethanolamine + H+ + tetradecanoate (n-C14:0) in the cytosol. Lysophospholipase L2 (2-acylglycerophosphoethanolamine, n-C14:0) (EC 3.1.1.5), encoded by ERR1204055.contigs.RAST.CDS.1575.
- 2-Acyl-sn-glycero-3-phosphoethanolamine (n-C14:1) + H2O → sn-Glycero-3-phosphoethanolamine + H+ + tetradecenoate (n-C14:1) in the cytosol. Lysophospholipase L2 (2-acylglycerophosphoethanolamine, n-C14:1) (EC 3.1.1.5), encoded by ERR1204055.contigs.RAST.CDS.1575.
- 2-Acyl-sn-glycero-3-phosphoethanolamine (n-C16:0) + H2O → sn-Glycero-3-phosphoethanolamine + H+ + Hexadecanoate (n-C16:0) in the cytosol. Lysophospholipase L2 (2-acylglycerophosphoethanolamine, n-C16:0) (EC 3.1.1.5), encoded by ERR1204055.contigs.RAST.CDS.1575.
- 2-Acyl-sn-glycero-3-phosphoethanolamine (n-C16:1) + H2O → sn-Glycero-3-phosphoethanolamine + H+ + Hexadecenoate (n-C16:1) in the cytosol. Lysophospholipase L2 (2-acylglycerophosphoethanolamine, n-C16:1) (EC 3.1.1.5), encoded by ERR1204055.contigs.RAST.CDS.1575.
- 2-Acyl-sn-glycero-3-phosphoethanolamine (n-C18:0) + H2O → sn-Glycero-3-phosphoethanolamine + H+ + octadecanoate (n-C18:0) in the cytosol. Lysophospholipase L2 (2-acylglycerophosphoethanolamine, n-C18:0) (EC 3.1.1.5), encoded by ERR1204055.contigs.RAST.CDS.1575.
- 2-Acyl-sn-glycero-3-phosphoethanolamine (n-C18:1) + H2O → sn-Glycero-3-phosphoethanolamine + H+ + octadecenoate (n-C18:1) in the cytosol. Lysophospholipase L2 (2-acylglycerophosphoethanolamine, n-C18:1) (EC 3.1.1.5), encoded by ERR1204055.contigs.RAST.CDS.1575.
- 2-Acyl-sn-glycero-3-phosphoglycerol (n-C12:0) + H2O → laurate + Glycerophosphoglycerol + H+ in the cytosol. Lysophospholipase L2 (2-acylglycerophosphoglycerol, n-C12:0) (EC 3.1.1.5), encoded by ERR1204055.contigs.RAST.CDS.1575.
- 2-Acyl-sn-glycero-3-phosphoglycerol (n-C14:0) + H2O → Glycerophosphoglycerol + H+ + tetradecanoate (n-C14:0) in the cytosol. Lysophospholipase L2 (2-acylglycerophosphoglycerol, n-C14:0) (EC 3.1.1.5), encoded by ERR1204055.contigs.RAST.CDS.1575.
- 2-Acyl-sn-glycero-3-phosphoglycerol (n-C14:1) + H2O → Glycerophosphoglycerol + H+ + tetradecenoate (n-C14:1) in the cytosol. Lysophospholipase L2 (2-acylglycerophosphoglycerol, n-C14:1) (EC 3.1.1.5), encoded by ERR1204055.contigs.RAST.CDS.1575.
- 2-Acyl-sn-glycero-3-phosphoglycerol (n-C16:0) + H2O → Glycerophosphoglycerol + H+ + Hexadecanoate (n-C16:0) in the cytosol. Lysophospholipase L2 (2-acylglycerophosphoglycerol, n-C16:0) (EC 3.1.1.5), encoded by ERR1204055.contigs.RAST.CDS.1575.
- 2-Acyl-sn-glycero-3-phosphoglycerol (n-C16:1) + H2O → Glycerophosphoglycerol + H+ + Hexadecenoate (n-C16:1) in the cytosol. Lysophospholipase L2 (2-acylglycerophosphoglycerol, n-C16:1) (EC 3.1.1.5), encoded by ERR1204055.contigs.RAST.CDS.1575.
- 2-Acyl-sn-glycero-3-phosphoglycerol (n-C18:0) + H2O → Glycerophosphoglycerol + H+ + octadecanoate (n-C18:0) in the cytosol. Lysophospholipase L2 (2-acylglycerophosphoglycerol, n-C18:0) (EC 3.1.1.5), encoded by ERR1204055.contigs.RAST.CDS.1575.
- 2-Acyl-sn-glycero-3-phosphoglycerol (n-C18:1) + H2O → Glycerophosphoglycerol + H+ + octadecenoate (n-C18:1) in the cytosol. Lysophospholipase L2 (2-acylglycerophosphoglycerol, n-C18:1) (EC 3.1.1.5), encoded by ERR1204055.contigs.RAST.CDS.1575.

Subsystem: Glycerophospholipid metabolism